purine deoxyribonucleosides degradation II in Hypericibacter adhaerens
Subsystem of Hypericibacter-adhaerens (paromita98/RECONSTRUCTION-OF-GENOME-SCALE-METABOLIC-MODEL), a genome-scale metabolic model of Hypericibacter adhaerens. It holds 13 reactions.

1. Adenosine aminohydrolase, EC 3.5.4.4
   H2O + H+ + Adenosine => NH3 + Inosine  (cytosol)

2. inosine:phosphate alpha-D-ribosyltransferase, EC 2.4.2.1
   Phosphate + Inosine <=> Ribose 1-phosphate + HYXN  (cytosol)

3. Deoxyinosine:orthophosphate ribosyltransferase, EC 2.4.2.1
   Phosphate + Deoxyinosine <=> HYXN + deoxyribose-1-phosphate  (cytosol)

4. Deoxyguanosine:orthophosphate ribosyltransferase, EC 2.4.2.1
   Phosphate + Deoxyguanosine <=> Guanine + deoxyribose-1-phosphate  (cytosol)

5. guanosine:phosphate alpha-D-ribosyltransferase, EC 2.4.2.1
   Phosphate + Guanosine <=> Ribose 1-phosphate + Guanine  (cytosol)

6. Adenosine:phosphate alpha-D-ribosyltransferase, EC 2.4.2.1
   Phosphate + Adenosine <=> Adenine + Ribose 1-phosphate  (cytosol)

7. Deoxyadenosine:orthophosphate ribosyltransferase, EC 2.4.2.1
   Phosphate + Deoxyadenosine <=> Adenine + deoxyribose-1-phosphate  (cytosol)

8. deoxyuridine:orthophosphate 2-deoxy-D-ribosyltransferase, EC 2.4.2.1
   Phosphate + Deoxyuridine <=> Uracil + deoxyribose-1-phosphate  (cytosol)

9. purine-nucleoside:phosphate ribosyltransferase, EC 2.4.2.1
   Phosphate + Nebularine <=> Ribose 1-phosphate + Purine  (cytosol)

10. N-Ribosylnicotinamide:orthophosphate ribosyltransferase, EC 2.4.2.1
   Phosphate + N-Ribosylnicotinamide => H+ + Nicotinamide + Ribose 1-phosphate  (cytosol)

11. Nicotinate D-ribonucleoside:orthophosphate ribosyltransferase, EC 2.4.2.1
   Phosphate + Nicotinate D-ribonucleoside => H+ + Ribose 1-phosphate + Niacin  (cytosol)

12. Xanthosine:orthophosphate ribosyltransferase, EC 2.4.2.1
   Phosphate + Xanthosine => Ribose 1-phosphate + XAN  (cytosol)

13. Deoxyadenosine aminohydrolase, EC 3.5.4.4
   H2O + H+ + Deoxyadenosine => NH3 + Deoxyinosine  (cytosol)